A KEGG organism pathway
Organism: Halorubrum ezzemoulense (Prokaryotes > Archaea > Methanobacteriota > Halorubrum)
Derived from the reference map by orthology, which does not show that the pathway is active here.

[Reaction sequence 1]
1) 5-Phospho-alpha-D-ribose 1-diphosphate <=> 1-(5-Phospho-D-ribosyl)-ATP. 1-(5-Phospho-D-ribosyl)-ATP + Diphosphate <=> ATP + 5-Phospho-alpha-D-ribose 1-diphosphate (R01071, EC 2.4.2.17). Catalysed by ATP phosphoribosyltransferase: EO776_15005.
2) 1-(5-Phospho-D-ribosyl)-ATP => Phosphoribosyl-AMP. 1-(5-Phospho-D-ribosyl)-ATP + H2O <=> Phosphoribosyl-AMP + Diphosphate (R04035, EC 3.6.1.31). Catalysed by phosphoribosyl-ATP pyrophosphohydrolase: hisE (EO776_01280).
3) Phosphoribosyl-AMP => 5-(5-Phospho-D-ribosylaminoformimino)-1-(5-phosphoribosyl)-imidazole-4-carboxamide. Phosphoribosyl-AMP + H2O <=> 5-(5-Phospho-D-ribosylaminoformimino)-1-(5-phosphoribosyl)-imidazole-4-carboxamide (R04037, EC 3.5.4.19). Catalysed by phosphoribosyl-AMP cyclohydrolase: hisI (EO776_11325).
4) 5-(5-Phospho-D-ribosylaminoformimino)-1-(5-phosphoribosyl)-imidazole-4-carboxamide <=> N-(5'-Phospho-D-1'-ribulosylformimino)-5-amino-1-(5''-phospho-D-ribosyl)-4-imidazolecarboxamide (R04640, EC 5.3.1.16). Catalysed by phosphoribosylformimino-5-aminoimidazole carboxamide ribotide isomerase: EO776_15225.
5) N-(5'-Phospho-D-1'-ribulosylformimino)-5-amino-1-(5''-phospho-D-ribosyl)-4-imidazolecarboxamide => D-erythro-1-(Imidazol-4-yl)glycerol 3-phosphate. N-(5'-Phospho-D-1'-ribulosylformimino)-5-amino-1-(5''-phospho-D-ribosyl)-4-imidazolecarboxamide + L-Glutamine <=> D-erythro-1-(Imidazol-4-yl)glycerol 3-phosphate + 1-(5'-Phosphoribosyl)-5-amino-4-imidazolecarboxamide + L-Glutamate (R04558, EC 4.3.2.10). Catalysed by imidazole glycerol-phosphate synthase subunit HisF: hisF (EO776_03725); imidazole glycerol-phosphate synthase subunit HisH: hisH (EO776_01340).
6) D-erythro-1-(Imidazol-4-yl)glycerol 3-phosphate => 3-(Imidazol-4-yl)-2-oxopropyl phosphate. D-erythro-1-(Imidazol-4-yl)glycerol 3-phosphate <=> 3-(Imidazol-4-yl)-2-oxopropyl phosphate + H2O (R03457, EC 4.2.1.19). Catalysed by imidazoleglycerol-phosphate dehydratase: hisB (EO776_15215).
7) 3-(Imidazol-4-yl)-2-oxopropyl phosphate <=> L-Histidinol phosphate. L-Histidinol phosphate + 2-Oxoglutarate <=> 3-(Imidazol-4-yl)-2-oxopropyl phosphate + L-Glutamate (R03243, EC 2.6.1.9). Catalysed by histidinol-phosphate aminotransferase: EO776_07405.
8) L-Histidinol phosphate => L-Histidinol. L-Histidinol phosphate + H2O <=> L-Histidinol + Orthophosphate (R03013, EC 3.1.3.15). Catalysed by histidinol-phosphatase (PHP family): EO776_08255.
9) L-Histidinol => L-Histidinal. L-Histidinol + NAD+ <=> L-Histidinal + NADH + H+ (R03012, EC 1.1.1.23). Catalysed by histidinol dehydrogenase: hisD (EO776_13540).
10) L-Histidinal => L-Histidine. L-Histidinal + H2O + NAD+ <=> L-Histidine + NADH + H+ (R01163, EC 1.1.1.23). Catalysed by histidinol dehydrogenase: hisD.

[Further reactions]
  Imidazole-4-acetaldehyde => Imidazole-4-acetate. Imidazole-4-acetaldehyde + NAD+ + H2O <=> Imidazole-4-acetate + NADH + H+ (R04065, EC 1.2.1.3). Catalysed by aldehyde dehydrogenase (NAD+): EO776_16160, EO776_16180, EO776_06065.

This pathway is Histidine metabolism - Halorubrum ezzemoulense.
KEGG pathway hezz00340
Class: Metabolism > Amino acid metabolism

[Modules complete in this genome]
  Histidine biosynthesis, PRPP => histidine (M00026)
